# Cysteine and methionine metabolism - Vespa velutina (Asian hornet)
KEGG pathway vve00270
Organism: Vespa velutina (Asian hornet) (Eukaryotes > Animals > Insects > Hymenoptera)
Projected from a reference pathway through KEGG orthologs, so not all of it need apply to this organism.
Class: Metabolism > Amino acid metabolism

Cysteine and methionine are sulfur-containing amino acids. Cysteine is synthesized from serine through different pathways in different organism groups. In bacteria and plants, cysteine is converted from serine (via acetylserine) by transfer of hydrogen sulfide. In animals, methionine-derived homocysteine is used as sulfur source and its condensation product with serine (cystathionine) is converted to cysteine. Cysteine is metabolized to pyruvate in multiple routes. Methionine is an essential amino acid, which animals cannot synthesize. In bacteria and plants, methionine is synthesized from aspartate. S-Adenosylmethionine (SAM), synthesized from methionine and ATP, is a methyl group donor in many important transfer reactions including DNA methylation for regulation of gene expression. SAM may also be used to regenerate methionine in the methionine salvage pathway.

[Methionine degradation (module M00035, complete in this genome)]
(1) L-Methionine => S-Adenosyl-L-methionine. Orthophosphate + Diphosphate + S-Adenosyl-L-methionine <=> ATP + L-Methionine + H2O (R00177, EC 2.5.1.6). Catalysed by S-adenosylmethionine synthetase: Sam-S (124955823).
(2) S-Adenosyl-L-methionine => S-Adenosyl-L-homocysteine. S-Adenosyl-L-methionine + DNA cytosine <=> S-Adenosyl-L-homocysteine + 5-Methylcytosine in DNA (R04858, EC 2.1.1.37). Catalysed by DNA (cytosine-5)-methyltransferase 1: 124946380.
(3) S-Adenosyl-L-homocysteine => L-Homocysteine. S-Adenosyl-L-homocysteine + H2O <=> Adenosine + L-Homocysteine (R00192, EC 3.13.2.1). Catalysed by adenosylhomocysteinase: Ahcy (124955314), 124949082.
(4) L-Serine + L-Homocysteine => L-Cystathionine. L-Serine + L-Homocysteine <=> L-Cystathionine + H2O (R01290, EC 4.2.1.22). Catalysed by cystathionine beta-synthase: Cbs (124946714).

[Methionine salvage pathway (module M00034, partly present)]
(1) L-Methionine => S-Adenosyl-L-methionine. Reaction R00177 (Sam-S), as in step 1 of module M00035.
(2) S-Adenosyl-L-methionine => S-Adenosylmethioninamine. S-Adenosyl-L-methionine + H+ <=> S-Adenosylmethioninamine + CO2 (R00178, EC 4.1.1.50). Catalysed by S-adenosylmethionine decarboxylase: SamDC (124954590).
(3) S-Adenosylmethioninamine => 5'-Methylthioadenosine. S-Adenosylmethioninamine + Putrescine <=> 5'-Methylthioadenosine + Spermidine (R01920, EC 2.5.1.16). Catalysed by spermidine synthase: SpdS (124951354).
(4) 5'-Methylthioadenosine => 5-Methylthio-D-ribose. Reaction R01401. No gene is listed for this step.
(5) 5-Methylthio-D-ribose => S-Methyl-5-thio-D-ribose 1-phosphate. Reaction R04143. No gene is listed for this step.
(6) S-Methyl-5-thio-D-ribose 1-phosphate <=> S-Methyl-5-thio-D-ribulose 1-phosphate (R04420, EC 5.3.1.23). Catalysed by methylthioribose-1-phosphate isomerase: 124955431.
(7) S-Methyl-5-thio-D-ribulose 1-phosphate => 2,3-Diketo-5-methylthiopentyl-1-phosphate. S-Methyl-5-thio-D-ribulose 1-phosphate <=> 2,3-Diketo-5-methylthiopentyl-1-phosphate + H2O (R07392, EC 4.2.1.109). Catalysed by methylthioribulose-1-phosphate dehydratase: 124949214.
(8) 2,3-Diketo-5-methylthiopentyl-1-phosphate => 2-Hydroxy-3-keto-5-methylthiopentenyl-1-phosphate. Reaction R07393. No gene is listed for this step.
(9) 2-Hydroxy-3-keto-5-methylthiopentenyl-1-phosphate => 1,2-Dihydroxy-5-(methylthio)pent-1-en-3-one. Reaction R07394. No gene is listed for this step.
* Alternative to steps 8-9: 2,3-Diketo-5-methylthiopentyl-1-phosphate => 1,2-Dihydroxy-5-(methylthio)pent-1-en-3-one. 2,3-Diketo-5-methylthiopentyl-1-phosphate + H2O <=> 1,2-Dihydroxy-5-(methylthio)pent-1-en-3-one + Orthophosphate (R07395, EC 3.1.3.77). Catalysed by enolase-phosphatase E1: Enoph (124951518).
(10) 1,2-Dihydroxy-5-(methylthio)pent-1-en-3-one => 4-Methylthio-2-oxobutanoic acid. 1,2-Dihydroxy-5-(methylthio)pent-1-en-3-one + Oxygen <=> 4-Methylthio-2-oxobutanoic acid + Formate (R07364, EC 1.13.11.54). Catalysed by 1,2-dihydroxy-3-keto-5-methylthiopentene dioxygenase: Adi1 (124953397).
(11) 4-Methylthio-2-oxobutanoic acid => L-Methionine. 4-Methylthio-2-oxobutanoic acid + L-Glutamate <=> L-Methionine + 2-Oxoglutarate (R07396, EC 2.6.1.5). Catalysed by tyrosine aminotransferase: Tat (124955859).

[Further reactions]
* L-Cystathionine => L-Homocysteine. L-Cystathionine + H2O <=> L-Homocysteine + Ammonia + Pyruvate (R01286, EC 4.4.1.13). Catalysed by kynurenine---oxoglutarate transaminase / cysteine-S-conjugate beta-lyase / glutamine---phenylpyruvate transaminase: Kyat (124952186).
* L-Cystathionine <=> L-Cysteine. L-Cystathionine + H2O <=> L-Cysteine + Ammonia + 2-Oxobutanoate (R01001, EC 4.4.1.1). Catalysed by cystathionine gamma-lyase: Cth (124948187).
* S-Adenosyl-L-methionine => S-Adenosyl-L-homocysteine. S-Adenosyl-L-methionine + Glycine <=> S-Adenosyl-L-homocysteine + Sarcosine (R00367, EC 2.1.1.20). Catalysed by glycine N-methyltransferase: Gnmt (124951566).
* S-Adenosylmethioninamine => 5'-Methylthioadenosine. S-Adenosylmethioninamine + Spermidine <=> 5'-Methylthioadenosine + Spermine (R02869, EC 2.5.1.22). Catalysed by spermine synthase: Sms (124951753).
* 1,2-Dihydroxy-5-(methylthio)pent-1-en-3-one => 3-(Methylthio)propanoate. 1,2-Dihydroxy-5-(methylthio)pent-1-en-3-one + Oxygen <=> 3-(Methylthio)propanoate + Formate + CO (R07363, EC 1.13.11.53). Catalysed by 1,2-dihydroxy-3-keto-5-methylthiopentene dioxygenase: Adi1.
* L-Homocysteine => L-Methionine. S-Methyl-L-methionine + L-Homocysteine <=> 2 L-Methionine (R11063, EC 2.1.1.10). Catalysed by homocysteine S-methyltransferase: 124947846.
* 2-Oxobutanoate <=> (S)-2-Aminobutanoate. (S)-2-Aminobutanoate + 2-Oxoglutarate <=> 2-Oxobutanoate + L-Glutamate (R10991, EC 2.6.1.42). Catalysed by branched-chain amino acid aminotransferase: Bcat (124955581).
* (S)-2-Aminobutanoate => gamma-L-Glutamyl-L-2-aminobutyrate. ATP + L-Glutamate + (S)-2-Aminobutanoate <=> ADP + Orthophosphate + gamma-L-Glutamyl-L-2-aminobutyrate (R10993, EC 6.3.2.2). Catalysed by glutamate---cysteine ligase catalytic subunit: Gclc (124957814); glutamate---cysteine ligase regulatory subunit: Gclm (124957330).
* gamma-L-Glutamyl-L-2-aminobutyrate => Ophthalmate. ATP + gamma-L-Glutamyl-L-2-aminobutyrate + Glycine <=> ADP + Orthophosphate + Ophthalmate (R10994, EC 6.3.2.3). Catalysed by glutathione synthase: 124946930, 124947449.
* 2-Oxobutanoate <=> (S)-2-Aminobutanoate. L-Alanine + 2-Oxobutanoate <=> Pyruvate + (S)-2-Aminobutanoate (R10992, EC 2.6.1.44). Catalysed by alanine-glyoxylate transaminase / (R)-3-amino-2-methylpropionate-pyruvate transaminase: 124952467.
* L-Cysteine <=> Pyruvate. L-Cysteine + H2O <=> Hydrogen sulfide + Pyruvate + Ammonia (R00782, EC 4.4.1.1, 4.4.1.13). Catalysed by kynurenine---oxoglutarate transaminase / cysteine-S-conjugate beta-lyase / glutamine---phenylpyruvate transaminase: Kyat; cystathionine gamma-lyase: Cth.
* L-Cysteine => 3-Sulfino-L-alanine. L-Cysteine + Oxygen <=> 3-Sulfino-L-alanine (R00893, EC 1.13.11.20). Catalysed by cysteine dioxygenase: 124954220.
* 3-Sulfino-L-alanine => 3-Sulfinylpyruvate. 3-Sulfino-L-alanine + 2-Oxoglutarate <=> 3-Sulfinylpyruvate + L-Glutamate (R02619, EC 2.6.1.1). Catalysed by aspartate aminotransferase, cytoplasmic: Got1 (124948039); aspartate aminotransferase, mitochondrial: Got2 (124950390).
* Mercaptopyruvate => 3-Mercaptolactate. 3-Mercaptolactate + NAD+ <=> Mercaptopyruvate + NADH + H+ (R03104, EC 1.1.1.27). Catalysed by L-lactate dehydrogenase: 124956364, 124956365, 124956720, 124956721.
* L-Cysteine <=> Mercaptopyruvate. L-Cysteine + 2-Oxoglutarate <=> Mercaptopyruvate + Glutamate (R00896, EC 2.6.1.1). Catalysed by aspartate aminotransferase, cytoplasmic: Got1; aspartate aminotransferase, mitochondrial: Got2.
* L-Cysteate <=> 3-Sulfopyruvate. L-Cysteate + 2-Oxoglutarate <=> 3-Sulfopyruvate + L-Glutamate (R02433, EC 2.6.1.1). Catalysed by aspartate aminotransferase, cytoplasmic: Got1; aspartate aminotransferase, mitochondrial: Got2.
* L-Cystine => Thiocysteine. L-Cystine + H2O <=> Pyruvate + Ammonia + Thiocysteine (R02408, EC 4.4.1.1, 4.4.1.13). Catalysed by kynurenine---oxoglutarate transaminase / cysteine-S-conjugate beta-lyase / glutamine---phenylpyruvate transaminase: Kyat; cystathionine gamma-lyase: Cth.
* O-Phospho-L-serine <=> 3-Phosphonooxypyruvate. O-Phospho-L-serine + 2-Oxoglutarate <=> 3-Phosphonooxypyruvate + L-Glutamate (R04173, EC 2.6.1.52). Catalysed by phosphoserine aminotransferase: 124946363.
* 3-Phosphonooxypyruvate <=> 3-Phospho-D-glycerate. 3-Phospho-D-glycerate + NAD+ <=> 3-Phosphonooxypyruvate + NADH + H+ (R01513, EC 1.1.1.95). Catalysed by D-3-phosphoglycerate dehydrogenase / 2-oxoglutarate reductase: 124954732.
* (2R)-3-Sulfolactate <=> 3-Sulfopyruvate. (2R)-3-Sulfolactate + NAD+ <=> 3-Sulfopyruvate + NADH + H+ (R07136, EC 1.1.1.37). Catalysed by malate dehydrogenase: Mdh1 (124947327), 124954505; malate dehydrogenase: 124947517, 124948136, Mdh2 (124948829), 124949812.

[Compounds on the reference map, across all species]
S-Adenosyl-L-methionine; S-Adenosyl-L-homocysteine; Pyruvate; L-Alanine; L-Aspartate; Glutathione; Sulfate; L-Serine; L-Methionine; Sulfite; L-Cysteine; 2-Oxobutanoate; L-Homocysteine; 5'-Methylthioadenosine; 3-Phospho-D-glycerate; L-Homoserine; Hydrogen sulfide; Methanethiol; L-Aspartate 4-semialdehyde; L-Cystine; L-Cysteate; 3-Sulfino-L-alanine; D-Cysteine; Mercaptopyruvate; O-Acetyl-L-serine; O-Phospho-L-serine; O-Acetyl-L-homoserine; O-Succinyl-L-homoserine; S-Adenosylmethioninamine; 4-Methylthio-2-oxobutanoic acid; 1-Aminocyclopropane-1-carboxylate; L-Homocystine; Thiocysteine; Dehydroalanine; L-Cystathionine; (S)-2-Aminobutanoate; L-Methionine S-oxide; 4-Phospho-L-aspartate; 5-Methylthio-D-ribose; N-Formylmethionine; 3-Phosphonooxypyruvate; S-Inosyl-L-homocysteine; S-Ribosyl-L-homocysteine; S-Methyl-5-thio-D-ribose 1-phosphate; S-Methyl-5-thio-D-ribulose 1-phosphate; Nicotianamine; Aminoacyl-L-methionine; S-Glutathionyl-L-cysteine; 3-Sulfinylpyruvate; 3-Sulfopyruvate; 3-Mercaptolactate; S-Sulfo-L-cysteine; Ethylene; 3-(Methylthio)propanoate; Sulfur dioxide; 1-Deoxy-D-xylulose 5-phosphate; HSO3-; (S)-3-Sulfolactate; (2R)-3-Sulfolactate; 1,2-Dihydroxy-5-(methylthio)pent-1-en-3-one; 2,3-Diketo-5-methylthiopentyl-1-phosphate; 2-Hydroxy-3-keto-5-methylthiopentenyl-1-phosphate; N-Acyl-L-homoserine lactone; 5'-S-Methyl-5'-thioinosine; gamma-L-Glutamyl-L-2-aminobutyrate; Ophthalmate; S-Methyl-1-thio-D-xylulose 5-phosphate

[Modules complete in this genome]
* Methionine degradation (M00035)
* Cysteine biosynthesis, homocysteine + serine => cysteine (M00338)

[Related pathways]
* Glycolysis / Gluconeogenesis; Alanine, aspartate and glutamate metabolism; Glycine, serine and threonine metabolism; Valine, leucine and isoleucine biosynthesis; Taurine and hypotaurine metabolism; Glutathione metabolism; Pyruvate metabolism; Propanoate metabolism; Pantothenate and CoA biosynthesis; Terpenoid backbone biosynthesis; Sulfur metabolism
